Organism: Oribacterium sinus F0268. Proteins placed by automatic annotation (unreviewed entries).

Member: tRNA (guanine(46)-N(7))-methyltransferase (EC 2.1.1.33). Genes: trmB (HMPREF6123_1554, C2KYI5)
  guanosine(46) in tRNA + S-adenosyl-L-methionine = N(7)-methylguanosine(46) in tRNA + S-adenosyl-L-homocysteine [RHEA:42708]

Pathway: N(7)-methylguanine-tRNA biosynthesis (trna modification) in Oribacterium sinus F0268.
